Staphylococcus aureus O100
==========================

Carbohydrate-active enzymes of this genome, by CAZy family (locus or protein name [GenBank protein]).
Taxonomy ID: 1280
Lineage: cellular organisms; Bacteria; Bacillati; Bacillota; Bacilli; Caryophanales; Staphylococcaceae; Staphylococcus
Glycoside Hydrolases (GH) in 15 proteins; GlycosylTransferases (GT) in 21 proteins; Polysaccharide Lyases (PL) in 1 proteins; Carbohydrate Esterases (CE) in 2 proteins; Carbohydrate-Binding Modules (CBM) in 6 proteins

GH1
  JMD95_10910 (LacG) [QSU67188.1]
  JMD95_01200 [QSU67932.1]
GH13
  JMD95_02190 (TreC) [QSU68112.1]
  JMD95_07330 [QSU66535.1]
GH32
  JMD95_10135 [QSU67041.1]
GH73
  JMD95_08675 [QSU66795.1]
  JMD95_11505 [QSU67303.1]
  JMD95_13325 [QSU67648.1]
  JMD95_04950 [QSU68632.1]
  JMD95_04505 [QSU68549.1]
GH170
  JMD95_00840 [QSU67863.1]
GHnc
  JMD95_09765 [QSU66974.1]
  JMD95_10430 (SceD) [QSU67097.1]
  JMD95_00385 [QSU67780.1]
  JMD95_12905 (IsaA) [QSU67568.1]
GT2
  JMD95_03465 (CsbB) [QSU68349.1]
  JMD95_03140 [QSU68285.1]
  JMD95_12875 (CrtQ) [QSU67563.1]
  JMD95_13435 (PgaC) [QSU67669.1]
  JMD95_01160 (TarS) [QSU67924.1]
GT4
  JMD95_13345 (GtfA) [QSU67652.1]
  JMD95_00675 [QSU67834.1]
  JMD95_00690 (Cap8L) [QSU67837.1]
  JMD95_00530 [QSU67808.1]
  JMD95_04860 [QSU68614.1]
  JMD95_02720 [QSU68204.1]
  JMD95_07070 (BshA) [QSU66484.1]
GT8
  JMD95_13340 (GtfB) [QSU67651.1]
GT26
  JMD95_03120 [QSU68281.1]
GT28
  JMD95_04745 [QSU68595.1]
  JMD95_06870 [QSU66447.1]
GT51
  JMD95_09325 (SgtB) [QSU66894.1]
  JMD95_08430 [QSU66748.1]
  JMD95_07030 [QSU66476.1]
GT119
  JMD95_05255 (FtsW) [QSU68692.1]
  JMD95_10375 [QSU67086.1]
PL8
  JMD95_10985 (HysA) [QSU67202.1]
CE4
  JMD95_13445 (IcaB) [QSU67671.1]
CE9
  JMD95_03450 (NagA) [QSU68346.1]
CBM50
  JMD95_05940 [QSU68825.1]
  JMD95_00430 (SpA) [QSU67788.1]
  JMD95_03740 [QSU68404.1]
  JMD95_07190 (EbpS) [QSU66507.1]
CBM50+CBM50
  JMD95_03265 [QSU68310.1]
CBM50+CBM50+CBM50
  JMD95_02135 (AaA) [QSU68102.1]